Pathway: Porphyrin metabolism - Cyprinodon tularosa (White Sands pupfish)
KEGG pathway ctul00860
Organism: Cyprinodon tularosa (White Sands pupfish) (Eukaryotes > Animals > Fishes > other Teleostei)
Derived from the reference map by orthology, which does not show that the pathway is active here.
Class: Metabolism > Metabolism of cofactors and vitamins

[Heme biosynthesis, animals and fungi, glycine => heme (module M00868, complete in this genome)]
(1) Glycine => 5-Aminolevulinate. Succinyl-CoA + Glycine <=> 5-Aminolevulinate + CoA + CO2 (R00830, EC 2.3.1.37). Catalysed by 5-aminolevulinate synthase: alas2 (119782190), alas1 (119787987).
(2) 5-Aminolevulinate => Porphobilinogen. 2 5-Aminolevulinate <=> Porphobilinogen + 2 H2O (R00036, EC 4.2.1.24). Catalysed by porphobilinogen synthase: alad (119785153).
(3) Porphobilinogen => Hydroxymethylbilane. 4 Porphobilinogen + H2O <=> Hydroxymethylbilane + 4 Ammonia (R00084, EC 2.5.1.61). Catalysed by hydroxymethylbilane synthase: 119795256.
(4) Hydroxymethylbilane => Uroporphyrinogen III. Hydroxymethylbilane <=> Uroporphyrinogen III + H2O (R03165, EC 4.2.1.75). Catalysed by uroporphyrinogen-III synthase: uros (119781885).
(5) Uroporphyrinogen III => Coproporphyrinogen III. Uroporphyrinogen III <=> Coproporphyrinogen III + 4 CO2 (R03197, EC 4.1.1.37). Catalysed by uroporphyrinogen decarboxylase: urod (119793302).
(6) Coproporphyrinogen III => Protoporphyrinogen IX. Coproporphyrinogen III + Oxygen <=> Protoporphyrinogen IX + 2 CO2 + 2 H2O (R03220, EC 1.3.3.3). Catalysed by coproporphyrinogen III oxidase: cpox (119774634).
(7) Protoporphyrinogen IX => Protoporphyrin. Protoporphyrinogen IX + 3 Oxygen <=> Protoporphyrin + 3 Hydrogen peroxide (R03222, EC 1.3.3.4). Catalysed by protoporphyrinogen/coproporphyrinogen III oxidase: ppox (119792154).
(8) Protoporphyrin => Heme. Protoporphyrin + Fe2+ <=> Heme + 2 H+ (R00310, EC 4.98.1.1). Catalysed by protoporphyrin/coproporphyrin ferrochelatase: fech (119784885).

[Heme biosynthesis, bacteria, glutamyl-tRNA => coproporphyrin III => heme (module M00926, partly present)]
(1) L-Glutamyl-tRNA(Glu) => (S)-4-Amino-5-oxopentanoate. Reaction R04109. No gene is listed for this step.
(2) (S)-4-Amino-5-oxopentanoate => 5-Aminolevulinate. Reaction R02272. No gene is listed for this step.
(3) 5-Aminolevulinate => Porphobilinogen. Reaction R00036 (alad), as in step 2 of module M00868.
(4) Porphobilinogen => Hydroxymethylbilane. Reaction R00084 (119795256), as in step 3 of module M00868.
(5) Hydroxymethylbilane => Uroporphyrinogen III. Reaction R03165 (uros), as in step 4 of module M00868.
(6) Uroporphyrinogen III => Coproporphyrinogen III. Reaction R03197 (urod), as in step 5 of module M00868.
(7) Coproporphyrinogen III => Coproporphyrin III. Coproporphyrinogen III + 3 Oxygen <=> Coproporphyrin III + 3 Hydrogen peroxide (R04178, EC 1.3.3.15). Catalysed by protoporphyrinogen/coproporphyrinogen III oxidase: ppox.
(8) Coproporphyrin III => Fe-coproporphyrin III. Fe-coproporphyrin III + 2 H+ <=> Coproporphyrin III + Fe2+ (R11329, EC 4.99.1.9). Catalysed by protoporphyrin/coproporphyrin ferrochelatase: fech.
(9) Fe-coproporphyrin III => Heme. Reaction R11522. No gene is listed for this step.

[Further reactions]
* L-Glutamate => L-Glutamyl-tRNA(Glu). tRNA(Glu) + L-Glutamate + ATP <=> L-Glutamyl-tRNA(Glu) + Diphosphate + AMP (R05578, EC 6.1.1.17). Catalysed by glutamyl-tRNA synthetase: ears2 (119784671); bifunctional glutamyl/prolyl-tRNA synthetase: eprs1 (119776160).
* Cob(II)yrinate a,c diamide => Adenosyl cobyrinate a,c diamide. 2 ATP + 2 Cob(II)yrinate a,c diamide + [Reduced NADPH---hemoprotein reductase] <=> 2 Triphosphate + 2 Adenosyl cobyrinate a,c diamide + [Oxidized NADPH---hemoprotein reductase] (R12184, EC 2.5.1.17). Catalysed by cob(I)alamin adenosyltransferase: mmab (119786546).
* Cob(I)yrinate a,c diamide => Adenosyl cobyrinate a,c diamide. Cob(I)yrinate a,c diamide + ATP <=> Adenosyl cobyrinate a,c diamide + Triphosphate (R05220, EC 2.5.1.17). Catalysed by cob(I)alamin adenosyltransferase: mmab.
* Uroporphyrinogen I => Coproporphyrinogen I. Uroporphyrinogen I <=> Coproporphyrinogen I + 4 CO2 (R04972, EC 4.1.1.37). Catalysed by uroporphyrinogen decarboxylase: urod.
* Heme <=> Biliverdin + Fe2+. Heme + 3 [Reduced NADPH---hemoprotein reductase] + 3 Oxygen <=> Biliverdin + CO + Fe2+ + 3 [Oxidized NADPH---hemoprotein reductase] + 3 H2O (R00311, EC 1.14.14.18). Catalysed by heme oxygenase 1: hmox1a (119771985), 119788238; heme oxygenase 2: hmox2b (119773193), 119787495, 119787508.
* Fe2+ => Fe3+. Oxygen + 4 Fe2+ + 4 H+ <=> 4 Fe3+ + 2 H2O (R00078, EC 1.16.3.1). Catalysed by ferritin heavy chain: fthl27 (119772719), 119782788, fth1b (119787444), zgc:56095 (119793786); ceruloplasmin: cp (119772514); hephaestin: 119775895; frataxin: fxn (119795595).
* Biliverdin => Bilirubin. Bilirubin + NAD+ <=> Biliverdin + NADH + H+ (R02391, EC 1.3.1.24). Catalysed by biliverdin reductase: blvra (119781479); biliverdin reductase / flavin reductase: blvrb (119796633).
* Bilirubin => Bilirubin beta-diglucuronide. 2 UDP-glucuronate + Bilirubin <=> 2 UDP + Bilirubin beta-diglucuronide (R02389, EC 2.4.1.17). Catalysed by glucuronosyltransferase: 119775950, 119776834, 119776865, 119776866, 119776868, 119779221, 119779222, 119787365, 119792911, 119792955, 119793000, 119793368, 119795798, ugt5g1 (119795799), 119796251, 119797364, 119797921, 119797922, 119797928, 119797931, 119797933.
* Bilirubin beta-diglucuronide => D-Urobilinogen. Bilirubin beta-diglucuronide + 2 H2O + 3 Reduced acceptor <=> D-Urobilinogen + 2 D-Glucuronate + 3 Acceptor (R04979, EC 3.2.1.31). Catalysed by beta-glucuronidase: gusb (119775640).
* Biliverdin => Bilirubin. Bilirubin + NADP+ <=> Biliverdin + NADPH + H+ (R02393, EC 1.3.1.24). Catalysed by biliverdin reductase: blvra; biliverdin reductase / flavin reductase: blvrb.
* Heme => Cytochrome c. Cytochrome c <=> Apocytochrome c + Heme (R02480, EC 4.4.1.17). Catalysed by cytochrome c heme-lyase: 119791808.
* Heme => Heme O. Heme + H2O + trans,trans-Farnesyl diphosphate <=> Heme O + Diphosphate (R07411, EC 2.5.1.141). Catalysed by heme o synthase: cox10 (119791071).
* Heme O => Heme A. Heme O + H2O + 2 Acceptor <=> Heme A + 2 Reduced acceptor (R07412, EC 1.17.99.9). Catalysed by heme a synthase: cox15 (119790622).
* Cob(I)alamin => Cobamide coenzyme. ATP + Cob(I)alamin <=> Triphosphate + Cobamide coenzyme (R01492, EC 2.5.1.17). Catalysed by cob(I)alamin adenosyltransferase: mmab.
* Cobinamide => Adenosyl cobinamide. ATP + Cobinamide <=> Triphosphate + Adenosyl cobinamide (R07268, EC 2.5.1.17). Catalysed by cob(I)alamin adenosyltransferase: mmab.

[Modules complete in this genome]
* Heme biosynthesis, animals and fungi, glycine => heme (M00868)
